Gluconeogenesis in Natrinema gari JCM 14663

Class: Carbohydrate biosynthesis. Proteins placed by automatic annotation (unreviewed entries).

Member: pyruvate, water dikinase (EC 2.7.9.2). Genes: C486_15969 (L9YVB4)
  pyruvate + ATP + H2O = phosphoenolpyruvate + AMP + phosphate + 2 H(+) [RHEA:11364]
Member: glucose-6-phosphate isomerase (EC 5.3.1.9). Genes: pgi (C486_09490, L9Z200)
  alpha-D-glucose 6-phosphate = beta-D-fructose 6-phosphate [RHEA:11816]
Member: triose-phosphate isomerase (EC 5.3.1.1). Genes: tpiA (C486_00929, L9ZGB1)
  D-glyceraldehyde 3-phosphate = dihydroxyacetone phosphate [RHEA:18585]
Member: phosphoenolpyruvate carboxykinase (ATP) (EC 4.1.1.49). Genes: C486_18104 (L9YQI0)
  oxaloacetate + ATP = phosphoenolpyruvate + ADP + CO2 [RHEA:18617]
